Influenza A - Papio anubis (olive baboon)
KEGG pathway panu05164
Organism: Papio anubis (olive baboon) (Eukaryotes > Animals > Mammals > Primates)
Derived from the reference map by orthology, which does not show that the pathway is active here.
Class: Human Diseases > Infectious disease: viral

Influenza is a contagious respiratory disease caused by influenza virus infection. Influenza A virus is responsible for both annual seasonal epidemics and periodic worldwide pandemics. Novel strains that cause pandemics arise from avian influenza virus by genetic reassortment among influenza viruses and two surface glycoproteins HA and NA form the basis of serologically distinct virus types. The innate immune system recognizes invaded virus through multiple mechanisms. Viral non-structural NS1 protein is a multifunctional virulence factor that interfere IFN-mediated antiviral response. It inhibits IFN production by blocking activation of transcription factors such as NF-kappa B and IRF3. NS1 further inhibits the activation of IFN-induced antiviral genes. PB1-F2 protein is another virulence factor that induce apoptosis of infected cells, which results in life-threatening bronchiolitis.

Interactions and regulation (reference wiring, genes placed by orthology)
  Key: -> activation, -| inhibition, => induced expression, =| repressed expression, --- binding, -+- dissociation, ..> indirect effect, -/- lost interaction, ... state change.
  DNAJB1 -| DNAJC3
  DNAJC3 -| EIF2AK2
  EIF2AK2 phosphorylates EIF2S1
  TRIM25 -> RIGI (ubiquitination)
  RIGI -> MAVS
  MAVS -> CHUK/IKBKB (indirect effect)
  MAVS -> TRAF3
  CHUK/IKBKB phosphorylates NFKBIB/NFKBIA
  NFKBIB/NFKBIA -+- NFKB1/RELA
  NFKB1/RELA => IL1A/IL1B; IL6; IL12A/IL12B; CXCL8; CCL2; CCL5; CXCL10; ICAM1; 101023828 [IFNA] group (101023828 [IFNA], 101016516 [IFNA], 116270026 [IFNA], 101019008 [IFNA], 101018652 [IFNA], 101017918 [IFNA], 101018287 [IFNA], 101019380 [IFNA], 101021706 [IFNA], 101023118 [IFNA]); IFNB1
  TRAF3 -> the complex of TBK1 + IKBKE
  the complex of TBK1 + IKBKE -> IRF3 (phosphorylation)
  IRF3 => 101023828 [IFNA] group; IFNB1
  TLR4 -> TICAM1
  TICAM1 -> CHUK/IKBKB (indirect effect)
  TLR7 -> MYD88
  MYD88 -> IRAK4
  IRAK4 -> CHUK/IKBKB; CHUK
  CHUK is linked to IRF7 (relation type not given)
  IRF7 => 101023828 [IFNA] group; IFNB1
  TLR3 -> TICAM1
  IFIH1 -> MAVS
  CALCOCO2 -| TBK1
  101023828 [IFNA] group -> IFNAR1/IFNAR2
  IFNAR1/IFNAR2 --- JAK1/TYK2
  JAK1/TYK2 -> STAT1/STAT2 (phosphorylation)
  STAT1/STAT2 --- IRF9
  IRF9 => MX1/MX2; OAS2/OAS1/OAS3; ADAR; PML
  IFNB1 -> IFNAR1/IFNAR2
  IFNG -> IFNGR1/IFNGR2
  IFNGR1/IFNGR2 --- JAK1/JAK2
  JAK1/JAK2 -> STAT1 (phosphorylation)
  SOCS3 -| STAT1/STAT2
  TNFSF10 -> TNFRSF10B/TNFRSF10A
  TNFRSF10B/TNFRSF10A -> the complex of FADD + TRADD
  the complex of FADD + TRADD -> CASP8
  CASP8 -> BID; CASP3
  BID -> BAK1
  BAK1 -> 101025906 [CYC] group (101025906 [CYC], 101020480 [CYC], 101021327 [CYC], 101014039 [CYC], 101008579 [CYC], 100997529 [CYC], 101021349 [CYC], 100997503 [CYC], 101019410 [CYC], 103878393 [CYC], 108582823 [CYC], 101014473 [CYC])
  101025906 [CYC] group -> CASP9
  CASP9 -> CASP3
  CASP1/101008696 [CASP1]/101009375 [CASP1] -> IL1B; IL18; IL33 (indirect effect)
  PIK3R1 group (PIK3R1, PIK3R2, PIK3R3, PIK3CA, PIK3CB, PIK3CD) -> Phosphatidylinositol-3,4,5-trisphosphate
  Phosphatidylinositol-3,4,5-trisphosphate -> AKT3/AKT1/AKT2
  CIITA => 110743061 [MHC2] group (110743061 [MHC2], 103883612 [MHC2], 101016766 [MHC2], 101017941 [MHC2], 101014430 [MHC2], 116268485 [MHC2], 101018551 [MHC2], 101000981 [MHC2], 101018895 [MHC2])
  RSAD2 -| FDPS/101002939 [FDPS]
  APAF1 -> CASP9
  PRKCA -> RAF1 (indirect effect)
  RAF1 -> MAP2K1/MAP2K2 (phosphorylation)
  MAP2K1/MAP2K2 -> MAPK1/MAPK3 (phosphorylation)

Genes
  110741984: tryptase alpha/beta-1 isoform X1 [K01340; EC 3.4.21.59]
  101010225: tryptase alpha/beta-1 isoform X1 [K01340; EC 3.4.21.59]
  101008370: plasminogen [K01315; EC 3.4.21.7]
  101007403: putative trypsin-6 [K01312; EC 3.4.21.4]
  100999051: trypsin-2-like [K01312; EC 3.4.21.4]
  100998585: trypsin-1 [K01312; EC 3.4.21.4]
  101000241: putative trypsin-6 [K01312; EC 3.4.21.4]
  116274655: trypsin-2 isoform X1 [K01312; EC 3.4.21.4]
  100998128: LOW QUALITY PROTEIN: trypsin-2 [K01312; EC 3.4.21.4]
  TMPRSS2 (101020163): transmembrane protease serine 2 [K09633; EC 3.4.21.122]
  TMPRSS4 (101014717): transmembrane protease serine 4 [K09635; EC 3.4.21.-]
  TMPRSS11D (100997674): transmembrane protease serine 11D [K09641; EC 3.4.21.-]
  PRKCB (101009865): protein kinase C beta type isoform X1 [K19662; EC 2.7.11.13]
  OAS2 (101010639): 2'-5'-oligoadenylate synthase 2 [K14216; EC 2.7.7.84]
  OAS1 (101010277): LOW QUALITY PROTEIN: 2'-5'-oligoadenylate synthase 1 [K14216; EC 2.7.7.84]
  OAS3 (101015624): 2'-5'-oligoadenylate synthase 3 [K14216; EC 2.7.7.84]
  RNASEL (101012661): 2-5A-dependent ribonuclease isoform X1 [K01165]
  DNAJB1 (101025839): dnaJ homolog subfamily B member 1 isoform X1 [K09507]
  DNAJC3 (101007287): dnaJ homolog subfamily C member 3 isoform X1 [K09523]
  EIF2AK2 (101011480): interferon-induced, double-stranded RNA-activated protein kinase isoform X1 [K16195; EC 2.7.11.1]
  EIF2S1 (101025391): eukaryotic translation initiation factor 2 subunit 1 [K03237]
  TRIM25 (101000930): E3 ubiquitin/ISG15 ligase TRIM25 [K10652; EC 2.3.2.27]
  RIGI (100997060): probable ATP-dependent RNA helicase DDX58 isoform X2 [K12646; EC 5.6.2.6]
  IFIH1 (101024962): interferon-induced helicase C domain-containing protein 1 [K12647; EC 5.6.2.6]
  NLRX1 (101003220): NLR family member X1 isoform X2 [K12653]
  MAVS (101008300): mitochondrial antiviral-signaling protein [K12648]
  CHUK (100998877): inhibitor of nuclear factor kappa-B kinase subunit alpha isoform X1 [K04467; EC 2.7.11.10]
  IKBKB (101016447): inhibitor of nuclear factor kappa-B kinase subunit beta isoform X5 [K07209; EC 2.7.11.10]
  NFKBIB (100998839): NF-kappa-B inhibitor beta isoform X2 [K02581]
  NFKBIA (101023751): NF-kappa-B inhibitor alpha [K04734]
  NFKB1 (101026781): nuclear factor NF-kappa-B p105 subunit isoform X6 [K02580]
  RELA (101017078): transcription factor p65 isoform X1 [K04735]
  CALCOCO2 (101017101): calcium-binding and coiled-coil domain-containing protein 2 isoform X2 [K21348]
  TLR3 (101003041): toll-like receptor 3 [K05401]
  TICAM1 (101015106): TIR domain-containing adapter molecule 1 [K05842]
  TRAF3 (101015482): TNF receptor-associated factor 3 isoform X1 [K03174]
  TBK1 (100999858): serine/threonine-protein kinase TBK1 [K05410; EC 2.7.11.10]
  IKBKE (101001355): inhibitor of nuclear factor kappa-B kinase subunit epsilon isoform X2 [K07211; EC 2.7.11.10]
  IRF3 (101013579): interferon regulatory factor 3 isoform X1 [K05411]
  EP300 (101027061): histone acetyltransferase p300 isoform X1 [K04498; EC 2.3.1.48]
  CREBBP (101002586): CREB-binding protein isoform X5 [K04498; EC 2.3.1.48]
  TLR4 (101009041): toll-like receptor 4 isoform X1 [K10160]
  TLR7 (101020343): toll-like receptor 7 isoform X1 [K05404]
  MYD88 (101005327): myeloid differentiation primary response protein MyD88 isoform X1 [K04729]
  IRAK4 (101007351): interleukin-1 receptor-associated kinase 4 isoform X1 [K04733; EC 2.7.11.1]
  IRF7 (101005316): interferon regulatory factor 7 isoform X5 [K09447]
  IL1A (101023088): interleukin-1 alpha isoform X1 [K04383]
  IL1B (101023446): interleukin-1 beta [K04519]
  IL6 (100381195): interleukin-6 precursor [K05405]
  IL12A (100126719): interleukin-12 subunit alpha precursor [K05406]
  IL12B (100126717): interleukin-12 subunit beta precursor [K05425]
  CXCL8 (100381196): interleukin-8 precursor [K10030]
  CCL2 (100381197): C-C motif chemokine 2 precursor [K14624]
  CCL5 (101025455): C-C motif chemokine 5 isoform X1 [K12499]
  CXCL10 (101009748): C-X-C motif chemokine 10 [K12671]
  ICAM1 (101021731): intercellular adhesion molecule 1 [K06490]
  101023828: interferon alpha [K05414]
  101016516: interferon alpha [K05414]
  116270026: interferon alpha [K05414]
  101019008: interferon alpha [K05414]
  101018652: interferon alpha [K05414]
  101017918: interferon alpha [K05414]
  101018287: interferon alpha [K05414]
  101019380: interferon alpha [K05414]
  101021706: interferon alpha [K05414]
  101023118: interferon alpha [K05414]
  IFNB1 (101024523): interferon beta [K05415]
  IFNAR1 (100137245): interferon alpha/beta receptor 1 [K05130]
  IFNAR2 (100137545): interferon alpha/beta receptor 2 precursor [K05131]
  JAK1 (101002872): tyrosine-protein kinase JAK1 isoform X1 [K11217; EC 2.7.10.2]
  TYK2 (101020681): non-receptor tyrosine-protein kinase TYK2 isoform X1 [K11219; EC 2.7.10.2]
  SOCS3 (101007066): suppressor of cytokine signaling 3 [K04696]
  STAT1 (101005886): signal transducer and activator of transcription 1-alpha/beta [K11220]
  STAT2 (101011342): LOW QUALITY PROTEIN: signal transducer and activator of transcription 2 [K11221]
  IRF9 (101020807): interferon regulatory factor 9 isoform X1 [K04693]
  MX1 (101020760): interferon-induced GTP-binding protein Mx1 [K14754]
  MX2 (101021095): interferon-induced GTP-binding protein Mx2 isoform X1 [K14754]
  ADAR (101026850): double-stranded RNA-specific adenosine deaminase isoform X1 [K12968; EC 3.5.4.37]
  PML (101019999): protein PML isoform X4 [K10054; EC 2.3.2.-]
  IFNG (100126724): interferon gamma precursor [K04687]
  IFNGR1 (101000704): interferon gamma receptor 1 isoform X1 [K05132]
  IFNGR2 (100137246): interferon gamma receptor 2 precursor [K05133]
  JAK2 (101007171): tyrosine-protein kinase JAK2 isoform X4 [K04447; EC 2.7.10.2]
  CIITA (101006064): MHC class II transactivator isoform X1 [K08060; EC 2.7.11.1]
  110743061: HLA class II histocompatibility antigen, DO beta chain [K06752]
  103883612: HLA class II histocompatibility antigen, DM alpha chain isoform X2 [K06752]
  101016766: HLA class II histocompatibility antigen, DM beta chain isoform X1 [K06752]
  101017941: HLA class II histocompatibility antigen, DO alpha chain isoform X7 [K06752]
  101014430: HLA class II histocompatibility antigen, DRB1-15 beta chain isoform X1 [K06752]
  116268485: HLA class II histocompatibility antigen, DP beta 1 chain-like [K06752]
  101018551: HLA class II histocompatibility antigen, DP beta 1 chain [K06752]
  101000981: HLA class II histocompatibility antigen, DP beta 1 chain-like precursor [K06752]
  101018895: HLA class II histocompatibility antigen, DP alpha 1 chain precursor [K06752]
  NLRP3 (101007974): NACHT, LRR and PYD domains-containing protein 3 isoform X1 [K12800]
  100998153: apoptosis-associated speck-like protein containing a CARD isoform X1 [K12799]
  101008696: caspase-1-like isoform X1 [K01370; EC 3.4.22.36]
  CASP1 (101006831): caspase-1 isoform X1 [K01370; EC 3.4.22.36]
  101009375: LOW QUALITY PROTEIN: caspase-1-like [K01370; EC 3.4.22.36]
  IL18 (101011371): interleukin-18 isoform X1 [K05482]
  IL33 (100998690): interleukin-33 [K12967]
  PIK3R1 (100510873): phosphatidylinositol 3-kinase regulatory subunit alpha isoform X4 [K02649]
  PIK3R2 (101009981): phosphatidylinositol 3-kinase regulatory subunit beta [K02649]
  PIK3R3 (101002971): phosphatidylinositol 3-kinase regulatory subunit gamma isoform X1 [K02649]
  PIK3CA (101004976): phosphatidylinositol 4,5-bisphosphate 3-kinase catalytic subunit alpha isoform isoform X1 [K00922; EC 2.7.1.153]
  PIK3CB (101008699): phosphatidylinositol 4,5-bisphosphate 3-kinase catalytic subunit beta isoform isoform X1 [K00922; EC 2.7.1.153]
  PIK3CD (101002278): LOW QUALITY PROTEIN: phosphatidylinositol 4,5-bisphosphate 3-kinase catalytic subunit delta isoform [K00922; EC 2.7.1.153]
  AKT3 (100997634): RAC-gamma serine/threonine-protein kinase isoform X1 [K04456; EC 2.7.11.1]
  AKT1 (101000402): RAC-alpha serine/threonine-protein kinase isoform X1 [K04456; EC 2.7.11.1]
  AKT2 (100381179): RAC-beta serine/threonine-protein kinase [K04456; EC 2.7.11.1]
  CCND3 (100137215): G1/S-specific cyclin-D3 [K10152]
  CDK4 (101011004): cyclin-dependent kinase 4 [K02089; EC 2.7.11.22]
  CDK6 (101013902): cyclin-dependent kinase 6 isoform X1 [K02091; EC 2.7.11.22]
  TNFSF10 (101016626): tumor necrosis factor ligand superfamily member 10 [K04721]
  TNFRSF10B (101002483): tumor necrosis factor receptor superfamily member 10B isoform X2 [K04722]
  TNFRSF10A (101004108): tumor necrosis factor receptor superfamily member 10A isoform X1 [K04722]
  FASLG (101000210): tumor necrosis factor ligand superfamily member 6 [K04389]
  TNFRSF1A (101013835): tumor necrosis factor receptor superfamily member 1A [K03158]
  TRADD (101006641): tumor necrosis factor receptor type 1-associated DEATH domain protein isoform X2 [K03171]
  FADD (101017433): FAS-associated death domain protein [K02373]
  CASP8 (101009470): caspase-8 isoform X1 [K04398; EC 3.4.22.61]
  BID (101008656): BH3-interacting domain death agonist isoform X1 [K04726]
  BAK1 (101000115): bcl-2 homologous antagonist/killer isoform X2 [K14021]
  VDAC1 (101020566): voltage-dependent anion-selective channel protein 1 [K05862]
  SLC25A4 (100998956): ADP/ATP translocase 1 [K05863]
  SLC25A31 (101009750): ADP/ATP translocase 4 isoform X1 [K05863]
  SLC25A6 (101025041): ADP/ATP translocase 3 [K05863]
  SLC25A5 (101000631): ADP/ATP translocase 2 [K05863]
  101025906: cytochrome c [K08738]
  101020480: cytochrome c [K08738]
  101021327: cytochrome c [K08738]
  101014039: cytochrome c [K08738]
  101008579: cytochrome c [K08738]
  100997529: cytochrome c [K08738]
  101021349: cytochrome c [K08738]
  100997503: cytochrome c [K08738]
  101019410: cytochrome c [K08738]
  103878393: cytochrome c [K08738]
  108582823: cytochrome c [K08738]
  101014473: cytochrome c [K08738]
  APAF1 (101023208): apoptotic protease-activating factor 1 isoform X1 [K02084]
  CASP9 (101009907): caspase-9 isoform X1 [K04399; EC 3.4.22.62]
  CASP3 (101023728): caspase-3 isoform X2 [K02187; EC 3.4.22.56]
  CPSF4L (101006849): putative cleavage and polyadenylation specificity factor subunit 4-like protein isoform X3 [K14404]
  CPSF4 (101019711): cleavage and polyadenylation specificity factor subunit 4 isoform X2 [K14404]
  PABPN1L (101010967): embryonic polyadenylate-binding protein 2 [K14396]
  NXF1 (101004738): nuclear RNA export factor 1 [K14284]
  101016566: LOW QUALITY PROTEIN: nuclear RNA export factor 2-like [K14284]
  NXF3 (101022684): nuclear RNA export factor 3 isoform X5 [K14284]
  101017387: nuclear RNA export factor 2 isoform X2 [K14284]
  NXT2 (100998739): NTF2-related export protein 2 isoform X1 [K14285]
  HNRNPUL1 (101004787): heterogeneous nuclear ribonucleoprotein U-like protein 1 isoform X2 [K15047]
  RAE1 (101017522): mRNA export factor isoform X2 [K14298]
  NUP98 (101005213): nuclear pore complex protein Nup98-Nup96 isoform X1 [K14297]
  RSAD2 (101014221): radical S-adenosyl methionine domain-containing protein 2 [K15045]
  FDPS (101017660): farnesyl pyrophosphate synthase isoform X2 [K00787; EC 2.5.1.1, 2.5.1.10]
  101002939: LOW QUALITY PROTEIN: farnesyl pyrophosphate synthase-like [K00787; EC 2.5.1.1, 2.5.1.10]
  PRKCA (101016532): protein kinase C alpha type isoform X4 [K02677; EC 2.7.11.13]
  RAF1 (101009029): RAF proto-oncogene serine/threonine-protein kinase isoform X1 [K04366; EC 2.7.11.1]
  MAP2K1 (101008394): dual specificity mitogen-activated protein kinase kinase 1 isoform X1 [K04368; EC 2.7.12.2]
  MAP2K2 (101004074): dual specificity mitogen-activated protein kinase kinase 2 isoform X1 [K04369; EC 2.7.12.2]
  MAPK1 (101012041): mitogen-activated protein kinase 1 [K04371; EC 2.7.11.24]
  MAPK3 (101006756): mitogen-activated protein kinase 3 isoform X1 [K04371; EC 2.7.11.24]
  103877695: LOW QUALITY PROTEIN: actin, alpha skeletal muscle-like [K05692]
  101002597: actin, cytoskeletal 4-like [K05692]
  ACTB (101026869): actin, cytoplasmic 1 [K05692]
  ACTG1 (100997319): actin, cytoplasmic 2 [K05692]
  RAB11A (101005850): ras-related protein Rab-11A [K07904]
  RAB11B (101024073): ras-related protein Rab-11B [K07905]
  XPO1 (101010054): exportin-1 isoform X1 [K14290]
  KPNA1 (101008334): importin subunit alpha-5 isoform X1 [K23940]
  KPNA7 (101017690): importin subunit alpha-8 isoform X1 [K15043]
  KPNA2 (101023358): importin subunit alpha-1 isoform X1 [K15043]
  101007523: importin subunit alpha-1 [K15043]
  KPNA6 (101002627): importin subunit alpha-7 isoform X3 [K15042]
  KPNA5 (101015101): importin subunit alpha-6 isoform X1 [K15042]

Compounds on the reference map, across all species
Hydrogen peroxide; H+; Phosphatidylinositol-3,4,5-trisphosphate

Related pathways
  Terpenoid backbone biosynthesis; Nucleocytoplasmic transport; mRNA surveillance pathway; MAPK signaling pathway; Cell cycle; Endocytosis; Apoptosis; Toll-like receptor signaling pathway; NOD-like receptor signaling pathway; RIG-I-like receptor signaling pathway; JAK-STAT signaling pathway; Viral myocarditis
